One subsystem of Path2Models BMID000000141064, a genome-scale metabolic model of Pectobacterium wasabiae (strain WPP163): 27 reactions and 19 genes.
The model assigns no subsystems; reactions are grouped by the KEGG pathway of their KEGG reaction, so a group may be only a fragment of its pathway. Arrows are two-way because the pipeline did not curate directions.

1. dihydrofolate:NAD+ oxidoreductase, EC 1.5.1.3
   H(+) + NADH(2-) + folate <=> dihydrofolate(2-) + NAD(+)  (intracellular)
   Genes: Pecwa_3836

2. 5,6,7,8-tetrahydrofolate:NAD+ oxidoreductase, EC 1.5.1.3
   H(+) + NADH(2-) + dihydrofolate(2-) <=> (6S)-5,6,7,8-tetrahydrofolate + NAD(+)  (intracellular)
   Genes: Pecwa_2577 or Pecwa_3836

3. 5,6,7,8-tetrahydrofolate:NAD+ oxidoreductase, EC 1.5.1.3
   2 H(+) + 2 NADH(2-) + folate <=> (6S)-5,6,7,8-tetrahydrofolate + 2 NAD(+)  (intracellular)
   Genes: Pecwa_3836

4. 5,6,7,8-tetrahydrofolate:NADP+ oxidoreductase, EC 1.5.1.3
   H(+) + dihydrofolate(2-) + NADPH <=> NADP(+) + (6S)-5,6,7,8-tetrahydrofolate  (intracellular)
   Genes: Pecwa_2577 or Pecwa_3836

5. dihydrofolate:NADP+ oxidoreductase, EC 1.5.1.3
   H(+) + NADPH + folate <=> dihydrofolate(2-) + NADP(+)  (intracellular)
   Genes: Pecwa_3836

6. 7,8-dihydropteroate:L-glutamate ligase (ADP-forming), EC 6.3.2.12, 6.3.2.17
   H(+) + dihydrofolate(2-) + ADP + phosphate <=> ATP + L-glutamate + 7,8-dihydropteroate  (intracellular)
   Genes: Pecwa_1468

7. 2-amino-4-hydroxy-6-hydroxymethyl-7,8-dihydropteridine-diphosphate:4-aminobenzoate 2-amino-4-hydroxydihydropteridine-6-methenyltransferase, EC 2.5.1.15
   2-Amino-4-hydroxy-6-hydroxymethyl-7,8-dihydropteridine diphosphate + 4-aminobenzoate <=> diphosphate(3-) + 7,8-dihydropteroate  (intracellular)
   Genes: Pecwa_0802

8. 2-amino-4-hydroxy-6-hydroxymethyl-7,8-dihydropteridine:4-aminobenzoate 2-amino-4-hydroxydihydropteridine-6-methenyltransferase, EC 2.5.1.15
   H2O + 7,8-dihydropteroate <=> 4-aminobenzoate + 2-amino-6-(hydroxymethyl)-7,8-dihydropteridin-4-ol  (intracellular)
   Genes: Pecwa_0802

9. ATP:2-amino-4-hydroxy-6-hydroxymethyl-7,8-dihydropteridine 6'-pyrophosphotransferase, EC 2.7.6.3
   H(+) + 2-Amino-4-hydroxy-6-hydroxymethyl-7,8-dihydropteridine diphosphate + AMP <=> ATP + 2-amino-6-(hydroxymethyl)-7,8-dihydropteridin-4-ol  (intracellular)
   Genes: Pecwa_1161

10. 2-amino-4-hydroxy-6-(D-erythro-1,2,3-trihydroxypropyl)-7,8-dihydropteridine glycolaldehyde-lyase, EC 4.1.2.25
   7,8-dihydroneopterin <=> glycolaldehyde + 2-amino-6-(hydroxymethyl)-7,8-dihydropteridin-4-ol  (intracellular)
   Genes: Pecwa_3569

11. 4-amino-4-deoxychorismate pyruvate-lyase, EC 4.1.3.38
   H(+) + pyruvate + 4-aminobenzoate <=> 4-amino-4-deoxychorismate(1-)  (intracellular)
   Genes: Pecwa_2804

12. chorismate:L-glutamine aminotransferase, EC 2.6.1.85
   chorismate(2-) + L-glutamine zwitterion <=> 4-amino-4-deoxychorismate(1-) + L-glutamate  (intracellular)
   Genes: Pecwa_2225 or Pecwa_4034

13. Tetrahydrofolyl-[Glu](n):L-glutamate gamma-ligase (ADP-forming), EC 6.3.2.17
   Tetrahydrofolyl-[Glu](n) + ATP + L-glutamate <=> Tetrahydrofolyl-[Glu](n) + ADP + phosphate  (intracellular)
   Genes: Pecwa_1468

14. Tetrahydrofolate:L-glutamate gamma-ligase (ADP-forming), EC 6.3.2.17
   ATP + (6S)-5,6,7,8-tetrahydrofolate + L-glutamate <=> a tetrahydrofolate-glutamate + ADP + phosphate  (intracellular)
   Genes: Pecwa_1468

15. GTP 8,9-lyase (cyclic pyranopterin monophosphate-forming), EC 4.1.99.18
   H2O + GTP <=> diphosphate(3-) + cyclic pyranopterin monophosphate hydrate  (intracellular)
   Genes: Pecwa_2950 or Pecwa_2952

16. R09395
   cyclic pyranopterin monophosphate hydrate + 2 a sulfur acceptor <=> Molybdopterin  (intracellular)
   Genes: Pecwa_2948 or Pecwa_2949

17. 5,6,7,8-tetrahydrofolate:NADP+ oxidoreductase, EC 1.5.1.3
   2 H(+) + 2 NADPH + folate <=> 2 NADP(+) + (6S)-5,6,7,8-tetrahydrofolate  (intracellular)
   Genes: Pecwa_3836

18. 7-aminomethyl-7-carbaguanine:NADP+ oxidoreductase, EC 1.7.1.13
   3 H(+) + 7-cyano-7-deazaguanine + 2 NADPH <=> 7-ammoniomethyl-7-deazaguanine + 2 NADP(+)  (intracellular)
   Genes: Pecwa_3372

19. GTP 8,9-hydrolase, EC 3.5.4.16
   H(+) + H2O + GTP <=> Formamidopyrimidine nucleoside triphosphate  (intracellular)
   Genes: Pecwa_1941

20. formamidopyrimidine nucleoside triphosphate amidohydrolase, EC 3.5.4.16
   H2O + Formamidopyrimidine nucleoside triphosphate <=> 2 H(+) + formate + triaminopyrimidine triphosphate  (intracellular)
   Genes: Pecwa_1941

21. 2,5-Diaminopyrimidine nucleoside triphosphate mutase, EC 3.5.4.16
   H(+) + triaminopyrimidine triphosphate <=> 2,5-Diamino-6-(5'-triphosphoryl-3',4'-trihydroxy-2'-oxopentyl)- amino-4-oxopyrimidine  (intracellular)
   Genes: Pecwa_1941

22. 2-Amino-4-hydroxy-6-(erythro-1,2,3-trihydroxypropyl) dihydropteridine triphosphate hydrolase, EC 3.5.4.16
   H(+) + H2O + 7,8-dihydroneopterin 3'-triphosphate(4-) <=> 2,5-Diamino-6-(5'-triphosphoryl-3',4'-trihydroxy-2'-oxopentyl)- amino-4-oxopyrimidine  (intracellular)
   Genes: Pecwa_1941

23. 7-carboxy-7-carbaguanine:ammonia ligase (ADP-forming), EC 6.3.4.20
   H(+) + H2O + 7-cyano-7-deazaguanine + ADP + phosphate <=> NH4(+) + ATP + 7-carboxy-7-deazaguanine  (intracellular)
   Genes: Pecwa_3257

24. 6-carboxy-5,6,7,8-tetrahydropterin ammonia-lyase, EC 4.3.99.3
   H(+) + 6-carboxy-5,6,7,8-tetrahydropterin <=> NH4(+) + 7-carboxy-7-deazaguanine  (intracellular)
   Genes: Pecwa_3531

25. 2-Amino-4-hydroxy-6-(erythro-1,2,3-trihydroxypropyl) dihydropteridine triphosphate phosphohydrolase (alkaline optimum), EC 3.1.3.1
   3 H2O + 7,8-dihydroneopterin 3'-triphosphate(4-) <=> 2 H(+) + 3 phosphate + 7,8-dihydroneopterin  (intracellular)
   Genes: Pecwa_4114

26. 2-amino-4-hydroxy-6-(erythro-1,2,3-trihydroxypropyl) dihydropteridine triphosphate lyase, EC 4.2.3.12
   H(+) + triphosphate(4-) + 6-pyruvoyl-5,6,7,8-tetrahydropterin <=> H(+) + 7,8-dihydroneopterin 3'-triphosphate(4-)  (intracellular)
   Genes: Pecwa_3530

27. 7,8-dihydroneopterin 3'-triphosphate acetaldehyde-lyase (6-carboxy-5,6,7,8-tetrahydropterin and triphosphate-forming), EC 4.1.2.50
   H(+) + H2O + 7,8-dihydroneopterin 3'-triphosphate(4-) <=> 2 H(+) + 6-carboxy-5,6,7,8-tetrahydropterin + triphosphate(4-) + acetaldehyde  (intracellular)
   Genes: Pecwa_3530

Genes: Pecwa_2577, Pecwa_3836, Pecwa_2225, Pecwa_4034, Pecwa_2804, Pecwa_1468, Pecwa_0802, Pecwa_1161, Pecwa_3569, Pecwa_1941, Pecwa_4114, Pecwa_3530, Pecwa_2950, Pecwa_2952, Pecwa_2948, Pecwa_2949, Pecwa_3531, Pecwa_3257, Pecwa_3372

Subsystem: Folate biosynthesis